A KEGG organism pathway
Organism: Phenylobacterium sp. NIBR 498073 (Prokaryotes > Bacteria > Alphaproteobacteria > Phenylobacterium)
Projected from a reference pathway through KEGG orthologs, so not all of it need apply to this organism.
Only part of this genome's gene assignments is listed here.

Reaction sequence 1 (genes listed for only part of it):
Step 1: 2-Oxoglutarate + Enzyme N6-(lipoyl)lysine => [Dihydrolipoyllysine-residue succinyltransferase] S-succinyldihydrolipoyllysine. Reaction R00621 then R03316 or R01700.
Step 2: [Dihydrolipoyllysine-residue succinyltransferase] S-succinyldihydrolipoyllysine <=> Succinyl-CoA + Enzyme N6-(dihydrolipoyl)lysine. Succinyl-CoA + Enzyme N6-(dihydrolipoyl)lysine <=> CoA + [Dihydrolipoyllysine-residue succinyltransferase] S-succinyldihydrolipoyllysine (R02570, EC 2.3.1.61). Catalysed by 2-oxoglutarate dehydrogenase E2 component (dihydrolipoamide succinyltransferase): odhB (O4N75_20925).
Step 3: Enzyme N6-(dihydrolipoyl)lysine <=> Enzyme N6-(lipoyl)lysine. Enzyme N6-(dihydrolipoyl)lysine + NAD+ <=> Enzyme N6-(lipoyl)lysine + NADH + H+ (R07618, EC 1.8.1.4). Catalysed by dihydrolipoyl dehydrogenase: lpdA (O4N75_12930), lpdA (O4N75_20920).
Step 4: Succinyl-CoA <=> Succinate. ATP + Succinate + CoA <=> ADP + Orthophosphate + Succinyl-CoA (R00405, EC 6.2.1.5). Catalysed by succinyl-CoA synthetase alpha subunit: sucD (O4N75_20935); succinyl-CoA synthetase beta subunit: sucC (O4N75_20940).
Step 5: Succinate <=> Fumarate. Quinone + Succinate <=> Hydroquinone + Fumarate (R02164, EC 1.3.5.1). Catalysed by succinate dehydrogenase flavoprotein subunit: sdhA (O4N75_02365); succinate dehydrogenase cytochrome b subunit: sdhC (O4N75_02355); succinate dehydrogenase membrane anchor subunit: sdhD (O4N75_02360).
Step 6: Fumarate <=> (S)-Malate. (S)-Malate <=> Fumarate + H2O (R01082, EC 4.2.1.2). Catalysed by fumarate hydratase, class II: fumC (O4N75_07835).
Step 7: (S)-Malate => Oxaloacetate. Reaction R00342 or R00361.

Reaction sequence 2 (genes listed for only part of it):
Step 1: Oxaloacetate + Acetyl-CoA <=> Citrate. Citrate + CoA <=> Acetyl-CoA + H2O + Oxaloacetate (R00351, EC 2.3.3.1). Catalysed by citrate synthase: gltA (O4N75_13050).
Step 2: Citrate <=> Isocitrate. Citrate <=> cis-Aconitate + H2O (R01325, EC 4.2.1.3). Catalysed by aconitate hydratase A / 2-methylisocitrate dehydratase: acnA (O4N75_21005). Then: Isocitrate <=> cis-Aconitate + H2O (R01900, EC 4.2.1.3). Catalysed by aconitate hydratase A / 2-methylisocitrate dehydratase: acnA. Alternatively: Citrate <=> Isocitrate (R01324, EC 4.2.1.3). Catalysed by aconitate hydratase A / 2-methylisocitrate dehydratase: acnA.
Step 3: Isocitrate => 2-Oxoglutarate. Reaction R01899 then R00268 or R00267 or R00709.

Further reactions:
- Pyruvate + Thiamin diphosphate => 2-(alpha-Hydroxyethyl)thiamine diphosphate. Pyruvate + Thiamin diphosphate <=> 2-(alpha-Hydroxyethyl)thiamine diphosphate + CO2 (R00014, EC 1.2.4.1). Catalysed by pyruvate dehydrogenase E1 component subunit alpha: pdhA (O4N75_12950).
- 2-(alpha-Hydroxyethyl)thiamine diphosphate + Enzyme N6-(lipoyl)lysine <=> [Dihydrolipoyllysine-residue acetyltransferase] S-acetyldihydrolipoyllysine + Thiamin diphosphate (R03270, EC 1.2.4.1). Catalysed by pyruvate dehydrogenase E1 component subunit alpha: pdhA.
- [Dihydrolipoyllysine-residue acetyltransferase] S-acetyldihydrolipoyllysine <=> Acetyl-CoA + Enzyme N6-(dihydrolipoyl)lysine. Acetyl-CoA + Enzyme N6-(dihydrolipoyl)lysine <=> CoA + [Dihydrolipoyllysine-residue acetyltransferase] S-acetyldihydrolipoyllysine (R02569, EC 2.3.1.12). Catalysed by pyruvate dehydrogenase E2 component (dihydrolipoyllysine-residue acetyltransferase): O4N75_12935.
- Oxaloacetate => Phosphoenolpyruvate. GTP + Oxaloacetate <=> GDP + Phosphoenolpyruvate + CO2 (R00431, EC 4.1.1.32). Catalysed by phosphoenolpyruvate carboxykinase (GTP): O4N75_00580.
- Oxaloacetate => Phosphoenolpyruvate. ITP + Oxaloacetate <=> IDP + Phosphoenolpyruvate + CO2 (R00726, EC 4.1.1.32). Catalysed by phosphoenolpyruvate carboxykinase (GTP): O4N75_00580.

The pathway described above: Citrate cycle (TCA cycle) - Phenylobacterium sp. NIBR 498073
KEGG pathway phey00020
Class: Metabolism > Carbohydrate metabolism

Modules complete in this genome:
- Citrate cycle, first carbon oxidation, oxaloacetate => 2-oxoglutarate (M00010)
- Citrate cycle, second carbon oxidation, 2-oxoglutarate => oxaloacetate (M00011)
- Gluconeogenesis, oxaloacetate => fructose-6P (M00003)
